2-deoxy-D-ribose 1-phosphate degradation in Corallococcus aberystwythensis

Class: Carbohydrate degradation. Proteins placed by automatic annotation (unreviewed entries).

Sub-pathway: D-glyceraldehyde 3-phosphate and acetaldehyde from 2-deoxy-alpha-D-ribose 1-phosphate
Step 2 of 2: deoxyribose-phosphate aldolase (EC 4.1.2.4). Genes: deoC (D7W81_34385, A0A3A8PM38)
  2-deoxy-D-ribose 5-phosphate = D-glyceraldehyde 3-phosphate + acetaldehyde [RHEA:12821]
